Target: Prcc
Organism: Rattus norvegicus (translated from human by orthology)
Identifier: A0A9K3Y8G4

Regulation collected from pathway and interaction resources:
- Atr acts on Prcc [SPIKE; PMID 18077418]
- Myc (Myc proto-oncogene protein) activates Prcc [SPIKE; PMID 17093053]